One subsystem of EMBL GEMs Neptunomonas phycophila CECT 8716, a genome-scale metabolic model of Neptunomonas phycophila CECT 8716: 3 reactions and 2 genes.
The model file names no subsystems; reactions are grouped by the subsystem or pathway that their identifiers have in BiGG, VMH, KEGG or MetaCyc, so a group may be only a fragment of its pathway.

reaction | equation | compartment | EC | gene rule | PMID
DCTP deaminase | CTP + H+ + H2O -> Ammonium + UTP | cytosol | 3.5.4.13 | dcd [WP_075171785_1] | -
ITP:cytidine 5'-phosphotransferase | Cytidine + ITP -> CMP + H+ + IDP | cytosol | 2.7.1.48 | WP_075173609.1 | -
Uridine kinase (ITP:Uridine) | ITP + Uridine -> H+ + IDP + UMP | cytosol | 2.7.1.48 | WP_075173609.1 | -

Subsystem: Pyrimidine metabolism